Biotin biosynthesis in Plectosphaerella cucumerina

Class: Cofactor biosynthesis. Proteins placed by automatic annotation (unreviewed entries).

Other members. Genes: B0T11DRAFT_229572 (A0A8K0TBL0), B0T11DRAFT_312157 (A0A8K0WZU8)
